Pathway: ABC transporters - Paraburkholderia sabiae
KEGG pathway psaa02010
Organism: Paraburkholderia sabiae (Prokaryotes > Bacteria > Betaproteobacteria > Paraburkholderia)
Projected from a reference pathway through KEGG orthologs, so not all of it need apply to this organism.
Class: Environmental Information Processing > Membrane transport

[Interactions and regulation (reference wiring, genes placed by orthology)]
Sulfate/Thiosulfate is linked to the complex of QEN71_22570 [cysA] + cysW + cysT + QEN71_01080 [cysP] (relation type not given).
Orthophosphate is linked to the complex of pstB + pstA + pstC + pstS (relation type not given).
L-Lysine/L-Arginine/L-Ornithine is linked to the complex of QEN71_00085 [argT] group (QEN71_00085 [argT], QEN71_12470 [argT], QEN71_14045 [argT], QEN71_14235 [argT], QEN71_16720 [argT], QEN71_23340 [argT]) + hisQ + QEN71_23385 [hisM]/QEN71_24870 [hisM] + QEN71_11335 [hisP]/QEN71_23380 [hisP]/QEN71_24875 [hisP] (relation type not given).
L-Glutamine is linked to the complex of glnQ + glnP + glnH (relation type not given).
Orthophosphoric monoester is linked to the complex of phnC + phnE + phnD (relation type not given).
L-Histidine is linked to the complex of QEN71_11335 [hisP]/QEN71_23380 [hisP]/QEN71_24875 [hisP] + hisQ + QEN71_23385 [hisM]/QEN71_24870 [hisM] + QEN71_24860 [hisJ] (relation type not given).
Alkanesulfonate is linked to the complex of QEN71_11790 [ssuB] group (QEN71_11790 [ssuB], QEN71_11855 [ssuB], QEN71_13140 [ssuB], QEN71_15295 [ssuB], QEN71_22265 [ssuB], QEN71_22675 [ssuB], QEN71_29800 [ssuB], QEN71_32450 [ssuB]) + ssuC group (ssuC, QEN71_11785 [ssuC], QEN71_11860 [ssuC], QEN71_13135 [ssuC], QEN71_15300 [ssuC], QEN71_22260 [ssuC], QEN71_29790 [ssuC], QEN71_29795 [ssuC], QEN71_32455 [ssuC]) + QEN71_11795 [ssuA] group (QEN71_11795 [ssuA], QEN71_11835 [ssuA], QEN71_11850 [ssuA], QEN71_11865 [ssuA], QEN71_13145 [ssuA], QEN71_15290 [ssuA], QEN71_16490 [ssuA], QEN71_21110 [ssuA], QEN71_22270 [ssuA], QEN71_23895 [ssuA], QEN71_29785 [ssuA], QEN71_32460 [ssuA]) (relation type not given).
L-Glutamate/L-Aspartate is linked to the complex of QEN71_26865 [gltL]/QEN71_40255 [gltL] + QEN71_26875 [gltJ] + gltK + QEN71_20690 [gltI]/QEN71_26880 [gltI] (relation type not given).
Octopine/Nopaline is linked to the complex of QEN71_07740 [occP] + QEN71_07730 [occQ] + QEN71_07735 [occM] + QEN71_07725 [occT] (relation type not given).
Fe3+ is linked to the complex of QEN71_20800 [afuC] + QEN71_20805 [afuB] + QEN71_20795 [afuA] (relation type not given).
Molybdate is linked to the complex of QEN71_30080 [modC]/QEN71_17800 [modC] + modB + modA group (modA, QEN71_11305 [modA], QEN71_30075 [modA], QEN71_33645 [modA]) (relation type not given).
L-Cystine is linked to the complex of QEN71_05420 [tcyC] + QEN71_05415 [tcyB] + QEN71_05410 [tcyA] (relation type not given).
Mannopine is linked to the complex of QEN71_41240 [attB] + QEN71_41230 [attA1] + QEN71_41245 [attC] + QEN71_41235 [attA2] (relation type not given).
Putrescine is linked to the complex of QEN71_07135 [potI]/QEN71_12960 [potI] + potA + QEN71_07120 [potF]/QEN71_12945 [potF] + QEN71_07130 [potH]/QEN71_12955 [potH] (relation type not given).
2-Aminoethylphosphonate is linked to the complex of phnV + phnT + phnS + QEN71_21270 [phnU] (relation type not given).
L-Arginine/L-Ornithine is linked to the complex of QEN71_11345 [aotQ] + QEN71_11340 [aotM] + QEN71_11350 [aotJ] (relation type not given).
Maltose/Maltodextrin is linked to ugpC group (ugpC, QEN71_09425 [msmX], QEN71_09430 [msmX], QEN71_09780 [msmX]) (relation type not given).
Betaine/Choline/L-Proline is linked to the complex of QEN71_03155 [proV]/QEN71_11070 [proV]/QEN71_39605 [proV] + choW group (choW, QEN71_03160 [proW], QEN71_11065 [proW], QEN71_39610 [proW]) + QEN71_03165 [proX] group (QEN71_03165 [proX], QEN71_08355 [proX], QEN71_08380 [proX], QEN71_08395 [proX], QEN71_11060 [proX], QEN71_12560 [proX], QEN71_20675 [proX], QEN71_36020 [proX], QEN71_39600 [proX]) (relation type not given).
Betaine/Choline/L-Proline is linked to the complex of QEN71_19695 [opuA] + QEN71_19700 [opuBD]/QEN71_19710 [opuBD] + QEN71_19705 [opuC] (relation type not given).
Galactose oligosaccharide/Cyclomaltodextrin/Maltodextrin is linked to ugpC group (relation type not given).
L-Valine/L-Leucine/L-Isoleucine is linked to the complex of QEN71_03120 [livF] group (QEN71_03120 [livF], QEN71_05035 [livF], QEN71_18135 [livF], QEN71_29345 [livF], QEN71_29385 [livF]) + QEN71_29350 [livG] group (QEN71_29350 [livG], QEN71_29990 [livG], QEN71_03115 [livG], QEN71_05030 [livG], QEN71_18130 [livG], QEN71_29390 [livG]) + QEN71_03110 [livM]/QEN71_05025 [livM]/QEN71_29370 [livM] + QEN71_03105 [livH] group (QEN71_03105 [livH], QEN71_05020 [livH], QEN71_18125 [livH], QEN71_29355 [livH], QEN71_29375 [livH], QEN71_29985 [livH]) + QEN71_00600 [livK] group (QEN71_00600 [livK], QEN71_01225 [livK], QEN71_03100 [livK], QEN71_09970 [livK], QEN71_13365 [livK], QEN71_18140 [livK], QEN71_18580 [livK], QEN71_24180 [livK], QEN71_25260 [livK], QEN71_29230 [livK], QEN71_29360 [livK], QEN71_29365 [livK], QEN71_29380 [livK], QEN71_29980 [livK], QEN71_31375 [livK], QEN71_31650 [livK], QEN71_32280 [livK], QEN71_35905 [livK], QEN71_41335 [livK], QEN71_41345 [livK]) (relation type not given).
Melibiose/Raffinose/Isomaltotriose is linked to ugpC group (relation type not given).
Mannitol/D-Sorbitol is linked to the complex of ugpC group + QEN71_02600 [smoG] + QEN71_02595 [smoF] + QEN71_02590 [smoE] (relation type not given).
D-Methionine is linked to the complex of QEN71_04160 [metN] + QEN71_04165 [metI] + QEN71_01570 [metQ]/QEN71_04170 [metQ]/QEN71_21115 [metQ] (relation type not given).
Urea is linked to the complex of urtE + urtD + urtC + urtB + urtA (relation type not given).
Sucrose/Maltose/alpha,alpha-Trehalose is linked to ugpC group (relation type not given).
Oligopeptide is linked to the complex of QEN71_18340 [oppF] + QEN71_18345 [oppD] + QEN71_18350 [oppC] + QEN71_18355 [oppB] + QEN71_18360 [oppA] (relation type not given).
Dipeptide/Heme/5-Aminolevulinate is linked to the complex of QEN71_28680 [dppF] + QEN71_28685 [dppD] + QEN71_28690 [dppC] + QEN71_28695 [dppB] + QEN71_01150 [dppA] group (QEN71_01150 [dppA], QEN71_11780 [dppA], QEN71_28700 [dppA], QEN71_28705 [dppA]) (relation type not given).
alpha,alpha-Trehalose/Maltose is linked to ugpC (relation type not given).
Glutathione is linked to the complex of QEN71_16865 [gsiA] + gsiD + gsiC + gsiB (relation type not given).
Cellobiose is linked to ugpC group (relation type not given).
alpha-1,5-L-Arabinobiose/alpha-1,5-L-Arabinotriose/alpha-1,5-L-Arabinotetraose is linked to ugpC group (relation type not given).
Chitobiose is linked to ugpC group (relation type not given).
Phospholipid is linked to the complex of QEN71_01270 [mlaF]/QEN71_27915 [mlaF] + mlaE/QEN71_01265 [mlaE] + QEN71_16405 [mlaC]/QEN71_27895 [mlaC]/QEN71_33090 [mlaC] + mlaD/QEN71_01275 [mlaD] + QEN71_27890 [mlaB] (relation type not given).
D-Glucose/D-Mannose is linked to the complex of ugpC group + QEN71_03345 [gtsC]/QEN71_09785 [gtsC] + QEN71_03340 [gtsB]/QEN71_09790 [gtsB] + QEN71_03335 [gtsA]/QEN71_09795 [gtsA]/QEN71_36105 [gtsA] (relation type not given).
Adenosine/Inosine/Uridine is linked to the complex of QEN71_07075 [bmpA] + QEN71_07070 [nupC] + QEN71_07060 [nupA] + QEN71_07065 [nupB] (relation type not given).
L-Arabinose is linked to the complex of araG + araH + QEN71_16825 [araF]/QEN71_27090 [araF] (relation type not given).
D-Xylose is linked to the complex of xylG + gguB + xylF (relation type not given).
AI-2/D-Ribose/D-Xylose is linked to the complex of gguA group (gguA, QEN71_02645 [rbsA], QEN71_07345 [rbsA], QEN71_11995 [rbsA], QEN71_24250 [rbsA], QEN71_25295 [rbsA], QEN71_35775 [rbsA], QEN71_36050 [rbsA], QEN71_38590 [rbsA]) + QEN71_02650 [rbsC] group (QEN71_02650 [rbsC], QEN71_07350 [rbsC], QEN71_11415 [rbsC], QEN71_12000 [rbsC], QEN71_12005 [rbsC], QEN71_25290 [rbsC], QEN71_35760 [rbsC], QEN71_36045 [rbsC], QEN71_38595 [rbsC]) + QEN71_02640 [rbsB] group (QEN71_02640 [rbsB], QEN71_07335 [rbsB], QEN71_11420 [rbsB], QEN71_11990 [rbsB], QEN71_12070 [rbsB], QEN71_17260 [rbsB], QEN71_24255 [rbsB], QEN71_25285 [rbsB], QEN71_35720 [rbsB], QEN71_35795 [rbsB], QEN71_36055 [rbsB], QEN71_38600 [rbsB]) (relation type not given).
D-Galactofuranose is linked to the complex of QEN71_00540 [ytfQ]/QEN71_09120 [ytfQ] + QEN71_00535 [ytfR]/QEN71_09125 [ytfR] + yjfF group (yjfF, QEN71_00525 [ytfT], QEN71_00530 [ytfT], QEN71_09130 [ytfT]) (relation type not given).
D-Fructose is linked to the complex of QEN71_13100 [frcA] + QEN71_13095 [frcC] + QEN71_13090 [frcB] (relation type not given).
D-Rhamnose is linked to the complex of QEN71_12615 [rhaT] + QEN71_12605 [rhaQ] + QEN71_12610 [rhaP] + rhaS (relation type not given).
Erythritol is linked to the complex of QEN71_38400 [eryE] + QEN71_38395 [eryF] + QEN71_38410 [eryG] (relation type not given).
sn-Glycerol 3-phosphate is linked to the complex of QEN71_27615 [ugpC] + ugpE + ugpA + ugpB (relation type not given).
Glycerol is linked to the complex of QEN71_10205 [glpS] + QEN71_10190 [glpQ] + QEN71_10195 [glpP] + QEN71_10180 [glpV] + QEN71_10200 [glpT] (relation type not given).

[Genes]
QEN71_01080: sulfate ABC transporter substrate-binding protein [K02048]
QEN71_22585: sulfate ABC transporter substrate-binding protein [K23163]
cysT (QEN71_22580): sulfate ABC transporter permease subunit CysT [K02046]
cysW (QEN71_22575): sulfate ABC transporter permease subunit CysW [K02047]
QEN71_22570: sulfate ABC transporter ATP-binding protein [K02045; EC 7.3.2.3]
QEN71_11795: NrtA/SsuA/CpmA family ABC transporter substrate-binding protein [K15553]
QEN71_11835: ABC transporter substrate-binding protein [K15553]
QEN71_11850: ABC transporter substrate-binding protein [K15553]
QEN71_11865: ABC transporter substrate-binding protein [K15553]
QEN71_13145: ABC transporter substrate-binding protein [K15553]
QEN71_15290: ABC transporter substrate-binding protein [K15553]
QEN71_16490: sulfonate ABC transporter substrate-binding protein [K15553]
QEN71_21110: sulfonate ABC transporter substrate-binding protein [K15553]
QEN71_22270: ABC transporter substrate-binding protein [K15553]
QEN71_23895: ABC transporter substrate-binding protein [K15553]
QEN71_29785: ABC transporter substrate-binding protein [K15553]
QEN71_32460: ABC transporter substrate-binding protein [K15553]
QEN71_11785: ABC transporter permease subunit [K15554]
QEN71_11860: ABC transporter permease subunit [K15554]
QEN71_13135: ABC transporter permease [K15554]
QEN71_15300: ABC transporter permease [K15554]
QEN71_22260: ABC transporter permease [K15554]
ssuC (QEN71_22680): aliphatic sulfonate ABC transporter permease SsuC [K15554]
QEN71_29790: ABC transporter permease [K15554]
QEN71_29795: ABC transporter permease [K15554]
QEN71_32455: ABC transporter permease [K15554]
QEN71_11790: ABC transporter ATP-binding protein [K15555; EC 7.6.2.14]
QEN71_11855: ABC transporter ATP-binding protein [K15555; EC 7.6.2.14]
QEN71_13140: ABC transporter ATP-binding protein [K15555; EC 7.6.2.14]
QEN71_15295: ABC transporter ATP-binding protein [K15555; EC 7.6.2.14]
QEN71_22265: ABC transporter ATP-binding protein [K15555; EC 7.6.2.14]
QEN71_22675: ATP-binding cassette domain-containing protein [K15555; EC 7.6.2.14]
QEN71_29800: ABC transporter ATP-binding protein [K15555; EC 7.6.2.14]
QEN71_32450: ABC transporter ATP-binding protein [K15555; EC 7.6.2.14]
QEN71_11305: substrate-binding domain-containing protein [K02020]
modA (QEN71_17810): molybdate ABC transporter substrate-binding protein [K02020]
QEN71_30075: extracellular solute-binding protein [K02020]
QEN71_33645: substrate-binding domain-containing protein [K02020]
modB (QEN71_17805): molybdate ABC transporter permease subunit [K02018]
QEN71_30080: ATP-binding cassette domain-containing protein [K02017; EC 7.3.2.5]
QEN71_17800: ATP-binding cassette domain-containing protein [K02017; EC 7.3.2.5]
QEN71_20795: putative 2-aminoethylphosphonate ABC transporter substrate-binding protein [K02012]
QEN71_20805: putative 2-aminoethylphosphonate ABC transporter permease subunit [K02011]
QEN71_20800: putative 2-aminoethylphosphonate ABC transporter ATP-binding protein [K02010; EC 7.2.2.7]
QEN71_07120: polyamine ABC transporter substrate-binding protein [K11073]
QEN71_12945: polyamine ABC transporter substrate-binding protein [K11073]
QEN71_07135: ABC transporter permease subunit [K11074]
QEN71_12960: ABC transporter permease subunit [K11074]
QEN71_07130: ABC transporter permease subunit [K11075]
QEN71_12955: ABC transporter permease subunit [K11075]
potA (QEN71_07125): polyamine ABC transporter ATP-binding protein [K11076; EC 7.6.2.16]
potA (QEN71_12950): polyamine ABC transporter ATP-binding protein [K11076; EC 7.6.2.16]
QEN71_41245: extracellular solute-binding protein [K11077]
QEN71_41240: ABC transporter permease [K11078]
QEN71_41235: ABC transporter permease [K11079]
QEN71_41230: ABC transporter ATP-binding protein [K11080]
phnS (QEN71_21260): 2-aminoethylphosphonate ABC transporter substrate-binding protein [K11081]
phnV (QEN71_21275): 2-aminoethylphosphonate ABC transport system, membrane component PhnV [K11082]
QEN71_21270: 2-aminoethylphosphonate ABC transporter permease subunit [K11083]
phnT (QEN71_21265): 2-aminoethylphosphonate ABC transport system ATP-binding subunit PhnT [K11084]
QEN71_03165: ABC transporter substrate-binding protein [K02002]
QEN71_08355: glycine betaine ABC transporter substrate-binding protein [K02002]
QEN71_08380: choline ABC transporter substrate-binding protein [K02002]
QEN71_08395: choline ABC transporter substrate-binding protein [K02002]
QEN71_11060: glycine betaine ABC transporter substrate-binding protein [K02002]
QEN71_12560: choline ABC transporter substrate-binding protein [K02002]
QEN71_20675: ABC transporter substrate-binding protein [K02002]
QEN71_36020: glycine betaine ABC transporter substrate-binding protein [K02002]
QEN71_39600: glycine betaine ABC transporter substrate-binding protein [K02002]
QEN71_03160: proline/glycine betaine ABC transporter permease [K02001]
QEN71_11065: proline/glycine betaine ABC transporter permease [K02001]
choW (QEN71_12570): choline ABC transporter permease subunit [K02001]
QEN71_39610: proline/glycine betaine ABC transporter permease [K02001]
QEN71_03155: glycine betaine/L-proline ABC transporter ATP-binding protein [K02000; EC 7.6.2.9]
QEN71_11070: glycine betaine/L-proline ABC transporter ATP-binding protein [K02000; EC 7.6.2.9]
QEN71_39605: glycine betaine/L-proline ABC transporter ATP-binding protein [K02000; EC 7.6.2.9]
QEN71_19705: glycine betaine ABC transporter substrate-binding protein [K05845]
QEN71_19700: ABC transporter permease [K05846]
QEN71_19710: ABC transporter permease [K05846]
QEN71_19695: betaine/proline/choline family ABC transporter ATP-binding protein [K05847; EC 7.6.2.9]
ugpC (QEN71_02610): sn-glycerol-3-phosphate ABC transporter ATP-binding protein UgpC [K10111; EC 7.5.2.-]
ugpC (QEN71_25925): sn-glycerol-3-phosphate ABC transporter ATP-binding protein UgpC [K10111; EC 7.5.2.-]
ugpC (QEN71_33880): sn-glycerol-3-phosphate ABC transporter ATP-binding protein UgpC [K10111; EC 7.5.2.-]
ugpC (QEN71_36575): sn-glycerol-3-phosphate ABC transporter ATP-binding protein UgpC [K10111; EC 7.5.2.-]
ugpC (QEN71_03350): sn-glycerol-3-phosphate ABC transporter ATP-binding protein UgpC [K10112; EC 7.5.2.-]
QEN71_09425: ABC transporter ATP-binding protein [K10112; EC 7.5.2.-]
QEN71_09430: ABC transporter ATP-binding protein [K10112; EC 7.5.2.-]
QEN71_09780: ABC transporter ATP-binding protein [K10112; EC 7.5.2.-]
ugpC (QEN71_15885): sn-glycerol-3-phosphate ABC transporter ATP-binding protein UgpC [K10112; EC 7.5.2.-]
QEN71_02590: sugar ABC transporter substrate-binding protein [K10227]
QEN71_02595: sugar ABC transporter permease [K10228]
QEN71_02600: carbohydrate ABC transporter permease [K10229]
QEN71_16405: ABC transporter substrate-binding protein [K07323]
QEN71_27895: ABC transporter substrate-binding protein [K07323]
QEN71_33090: ABC transporter substrate-binding protein [K07323]
QEN71_01275: MlaD family protein [K02067]
mlaD (QEN71_27905): outer membrane lipid asymmetry maintenance protein MlaD [K02067]
QEN71_01265: ABC transporter permease [K02066]
mlaE (QEN71_27910): lipid asymmetry maintenance ABC transporter permease subunit MlaE [K02066]
QEN71_27890: STAS domain-containing protein [K07122]
QEN71_01270: ATP-binding cassette domain-containing protein [K02065]
QEN71_27915: ABC transporter ATP-binding protein [K02065]
QEN71_07075: BMP family ABC transporter substrate-binding protein [K07335]
QEN71_07065: ABC transporter permease [K23535]
QEN71_07070: ABC transporter permease [K23536]
QEN71_07060: ABC transporter ATP-binding protein [K23537]
QEN71_03335: ABC transporter substrate-binding protein [K17315]
QEN71_09795: ABC transporter substrate-binding protein [K17315]
QEN71_36105: ABC transporter substrate-binding protein [K17315]
QEN71_03340: sugar ABC transporter permease [K17316]
QEN71_09790: sugar ABC transporter permease [K17316]
QEN71_03345: carbohydrate ABC transporter permease [K17317]
QEN71_09785: carbohydrate ABC transporter permease [K17317]
QEN71_02640: substrate-binding domain-containing protein [K10439]
QEN71_07335: sugar ABC transporter substrate-binding protein [K10439]
QEN71_11420: ABC transporter substrate-binding protein [K10439]
QEN71_11990: sugar ABC transporter substrate-binding protein [K10439]
QEN71_12070: sugar ABC transporter substrate-binding protein [K10439]
QEN71_17260: sugar ABC transporter substrate-binding protein [K10439]
QEN71_24255: substrate-binding domain-containing protein [K10439]
QEN71_25285: substrate-binding domain-containing protein [K10439]
QEN71_35720: substrate-binding domain-containing protein [K10439]
QEN71_35795: substrate-binding domain-containing protein [K10439]
QEN71_36055: sugar ABC transporter substrate-binding protein [K10439]
QEN71_38600: ABC transporter substrate-binding protein [K10439]
QEN71_02650: ABC transporter permease [K10440]
QEN71_07350: ABC transporter permease [K10440]
QEN71_11415: ABC transporter permease [K10440]
QEN71_12000: ABC transporter permease [K10440]
QEN71_12005: ABC transporter permease [K10440]
QEN71_25290: ABC transporter permease [K10440]
QEN71_35760: ABC transporter permease [K10440]
QEN71_36045: ABC transporter permease [K10440]
QEN71_38595: ABC transporter permease [K10440]
QEN71_02645: sugar ABC transporter ATP-binding protein [K10441; EC 7.5.2.7]
QEN71_07345: sugar ABC transporter ATP-binding protein [K10441; EC 7.5.2.7]
gguA (QEN71_11410): sugar ABC transporter ATP-binding protein [K10441; EC 7.5.2.7]
QEN71_11995: sugar ABC transporter ATP-binding protein [K10441; EC 7.5.2.7]
QEN71_24250: sugar ABC transporter ATP-binding protein [K10441; EC 7.5.2.7]
QEN71_25295: sugar ABC transporter ATP-binding protein [K10441; EC 7.5.2.7]
QEN71_35775: sugar ABC transporter ATP-binding protein [K10441; EC 7.5.2.7]
QEN71_36050: sugar ABC transporter ATP-binding protein [K10441; EC 7.5.2.7]
QEN71_38590: sugar ABC transporter ATP-binding protein [K10441; EC 7.5.2.7]
QEN71_16825: arabinose ABC transporter substrate-binding protein [K10537]
QEN71_27090: arabinose ABC transporter substrate-binding protein [K10537]
araH (QEN71_16835): L-arabinose ABC transporter permease AraH [K10538]
araH (QEN71_27080): L-arabinose ABC transporter permease AraH [K10538]
araG (QEN71_16830): L-arabinose ABC transporter ATP-binding protein AraG [K10539; EC 7.5.2.12]
araG (QEN71_27085): L-arabinose ABC transporter ATP-binding protein AraG [K10539; EC 7.5.2.12]
QEN71_00540: ABC transporter substrate-binding protein [K23508]
QEN71_09120: ABC transporter substrate-binding protein [K23508]
QEN71_00525: ABC transporter permease [K23509]
QEN71_00530: ABC transporter permease [K23509]
QEN71_09130: ABC transporter permease [K23509]
yjfF (QEN71_09135): sugar ABC transporter permease YjfF [K23509]
QEN71_00535: sugar ABC transporter ATP-binding protein [K10820; EC 7.5.2.9]
QEN71_09125: sugar ABC transporter ATP-binding protein [K10820; EC 7.5.2.9]
xylF (QEN71_25865): D-xylose ABC transporter substrate-binding protein [K10543]
gguB (QEN71_25855): sugar ABC transporter permease [K10544]
xylG (QEN71_25860): D-xylose ABC transporter ATP-binding protein [K10545; EC 7.5.2.10]
QEN71_13090: sugar ABC transporter substrate-binding protein [K10552]
QEN71_13095: ABC transporter permease [K10553]
QEN71_13100: ATP-binding cassette domain-containing protein [K10554]
rhaS (QEN71_12600): rhamnose ABC transporter substrate-binding protein [K10559]
QEN71_12610: ABC transporter permease [K10560]
QEN71_12605: ABC transporter permease [K10561]
QEN71_12615: sugar ABC transporter ATP-binding protein [K10562; EC 7.5.2.-]
QEN71_38410: D-ribose ABC transporter substrate-binding protein [K17202]
QEN71_38395: ABC transporter permease [K17203]
QEN71_38400: sugar ABC transporter ATP-binding protein [K17204]
QEN71_10180: ABC transporter substrate-binding protein [K17321]
QEN71_10195: sugar ABC transporter permease [K17322]
QEN71_10190: carbohydrate ABC transporter permease [K17323]
QEN71_10205: ABC transporter ATP-binding protein [K17324]
QEN71_10200: ABC transporter ATP-binding protein [K17325]
ugpB (QEN71_27600): sn-glycerol-3-phosphate ABC transporter substrate-binding protein UgpB [K05813]
ugpA (QEN71_27605): sn-glycerol-3-phosphate ABC transporter permease UgpA [K05814]
ugpE (QEN71_27610): sn-glycerol-3-phosphate ABC transporter permease UgpE [K05815]
QEN71_27615: sn-glycerol-3-phosphate import ATP-binding protein UgpC [K05816; EC 7.6.2.10]
pstS (QEN71_04820): phosphate ABC transporter substrate-binding protein PstS [K02040]
pstS (QEN71_08885): phosphate ABC transporter substrate-binding protein PstS [K02040]
pstS (QEN71_09160): phosphate ABC transporter substrate-binding protein PstS [K02040]
pstC (QEN71_04825): phosphate ABC transporter permease PstC [K02037]
pstA (QEN71_04830): phosphate ABC transporter permease PstA [K02038]
pstB (QEN71_04835): phosphate ABC transporter ATP-binding protein PstB [K02036; EC 7.3.2.1]
phnD (QEN71_20000): phosphonate ABC transporter substrate-binding protein [K02044]
phnE (QEN71_19995): phosphonate ABC transporter, permease protein PhnE [K02042]
phnC (QEN71_20005): phosphonate ABC transporter ATP-binding protein [K02041; EC 7.3.2.2]
QEN71_00085: ABC transporter substrate-binding protein [K10013]
QEN71_12470: ABC transporter substrate-binding protein [K10013]
QEN71_14045: ABC transporter substrate-binding protein [K10013]
QEN71_14235: ABC transporter substrate-binding protein [K10013]
QEN71_16720: transporter substrate-binding domain-containing protein [K10013]
QEN71_23340: ABC transporter substrate-binding protein [K10013]
QEN71_23385: ABC transporter permease [K10015]
QEN71_24870: ABC transporter permease [K10015]
hisQ (QEN71_23390): histidine ABC transporter permease HisQ [K10016]
hisQ (QEN71_24865): histidine ABC transporter permease HisQ [K10016]
QEN71_11335: ATP-binding cassette domain-containing protein [K10017; EC 7.4.2.1]
QEN71_23380: ABC transporter ATP-binding protein [K10017; EC 7.4.2.1]
QEN71_24875: ATP-binding cassette domain-containing protein [K10017; EC 7.4.2.1]
QEN71_24860: ABC transporter substrate-binding protein [K10014]
glnH (QEN71_33750): glutamine ABC transporter substrate-binding protein GlnH [K10036]
glnP (QEN71_33755): glutamine ABC transporter permease GlnP [K10037]
glnQ (QEN71_33760): glutamine ABC transporter ATP-binding protein GlnQ [K10038; EC 7.4.2.1]
QEN71_20690: glutamate/aspartate ABC transporter substrate-binding protein [K10001]
QEN71_26880: glutamate/aspartate ABC transporter substrate-binding protein [K10001]
gltK (QEN71_26870): glutamate/aspartate ABC transporter permease GltK [K10002]
QEN71_26875: amino acid ABC transporter permease [K10003]
QEN71_26865: amino acid ABC transporter ATP-binding protein [K10004; EC 7.4.2.1]
QEN71_40255: amino acid ABC transporter ATP-binding protein [K10004; EC 7.4.2.1]
QEN71_07725: transporter substrate-binding domain-containing protein [K10018]
QEN71_07735: ABC transporter permease subunit [K10019]
QEN71_07730: ABC transporter permease subunit [K10020]
QEN71_07740: ATP-binding cassette domain-containing protein [K10021; EC 7.4.2.1]
QEN71_05410: amino acid ABC transporter substrate-binding protein [K02424]
QEN71_05415: amino acid ABC transporter permease [K10009]
QEN71_05420: amino acid ABC transporter ATP-binding protein [K10010; EC 7.4.2.1]
QEN71_11350: ABC transporter substrate-binding protein [K10022]
QEN71_11340: ABC transporter permease [K10023]
QEN71_11345: ABC transporter permease subunit [K10024]
QEN71_00600: branched-chain amino acid ABC transporter substrate-binding protein [K01999]
QEN71_01225: ABC transporter substrate-binding protein [K01999]
QEN71_03100: branched-chain amino acid ABC transporter substrate-binding protein [K01999]
QEN71_09970: branched-chain amino acid ABC transporter substrate-binding protein [K01999]
QEN71_13365: branched-chain amino acid ABC transporter substrate-binding protein [K01999]
QEN71_18140: ABC transporter substrate-binding protein [K01999]
QEN71_18580: branched-chain amino acid ABC transporter substrate-binding protein [K01999]
QEN71_24180: branched-chain amino acid ABC transporter substrate-binding protein [K01999]
QEN71_25260: ABC transporter substrate-binding protein [K01999]
QEN71_29230: branched-chain amino acid ABC transporter substrate-binding protein [K01999]
QEN71_29360: ABC transporter substrate-binding protein [K01999]
QEN71_29365: ABC transporter substrate-binding protein [K01999]
QEN71_29380: ABC transporter substrate-binding protein [K01999]
QEN71_29980: ABC transporter substrate-binding protein [K01999]
QEN71_31375: branched-chain amino acid ABC transporter substrate-binding protein [K01999]
QEN71_31650: branched-chain amino acid ABC transporter substrate-binding protein [K01999]
QEN71_32280: branched-chain amino acid ABC transporter substrate-binding protein [K01999]
QEN71_35905: branched-chain amino acid ABC transporter substrate-binding protein [K01999]
QEN71_41335: branched-chain amino acid ABC transporter substrate-binding protein [K01999]
QEN71_41345: branched-chain amino acid ABC transporter substrate-binding protein [K01999]
QEN71_03105: branched-chain amino acid ABC transporter permease [K01997]
QEN71_05020: branched-chain amino acid ABC transporter permease [K01997]
QEN71_18125: ABC transporter permease [K01997]
QEN71_29355: branched-chain amino acid ABC transporter permease [K01997]
QEN71_29375: branched-chain amino acid ABC transporter permease [K01997]
QEN71_29985: branched-chain amino acid ABC transporter permease [K01997]
QEN71_03110: ABC transporter ATP-binding protein [K01998]
QEN71_05025: branched-chain amino acid ABC transporter permease [K01998]
QEN71_29350: branched-chain amino acid ABC transporter ATP-binding protein/permease [K01995]
QEN71_29370: branched-chain amino acid ABC transporter permease [K01998]
QEN71_29990: branched-chain amino acid ABC transporter ATP-binding protein/permease [K01995]
QEN71_03115: ABC transporter ATP-binding protein [K01995]
QEN71_05030: ABC transporter ATP-binding protein [K01995]
QEN71_18130: ABC transporter ATP-binding protein [K01995]
QEN71_29390: ABC transporter ATP-binding protein [K01995]
QEN71_03120: ABC transporter ATP-binding protein [K01996]
QEN71_05035: ABC transporter ATP-binding protein [K01996]
QEN71_18135: ABC transporter ATP-binding protein [K01996]
QEN71_29345: ABC transporter ATP-binding protein [K01996]
QEN71_29385: ABC transporter ATP-binding protein [K01996]
QEN71_01570: MetQ/NlpA family lipoprotein [K02073]
QEN71_04170: MetQ/NlpA family ABC transporter substrate-binding protein [K02073]
QEN71_21115: MetQ/NlpA family lipoprotein [K02073]
QEN71_04165: methionine ABC transporter permease [K02072]
QEN71_04160: methionine ABC transporter ATP-binding protein [K02071]
urtA (QEN71_25330): urea ABC transporter substrate-binding protein [K11959]
urtB (QEN71_25335): urea ABC transporter permease subunit UrtB [K11960]
urtC (QEN71_25340): urea ABC transporter permease subunit UrtC [K11961]
urtD (QEN71_25345): urea ABC transporter ATP-binding protein UrtD [K11962]
urtE (QEN71_25350): urea ABC transporter ATP-binding subunit UrtE [K11963]
QEN71_18360: peptide ABC transporter substrate-binding protein [K15580]
QEN71_18355: ABC transporter permease subunit [K15581]
QEN71_18350: ABC transporter permease subunit [K15582]
QEN71_18345: ABC transporter ATP-binding protein [K15583]
QEN71_18340: ATP-binding cassette domain-containing protein [K10823]
QEN71_01150: ABC transporter substrate-binding protein [K12368]
QEN71_11780: ABC transporter substrate-binding protein [K12368]
QEN71_28700: ABC transporter substrate-binding protein [K12368]
QEN71_28705: ABC transporter substrate-binding protein [K12368]
QEN71_28695: ABC transporter permease subunit [K12369]
QEN71_28690: ABC transporter permease subunit [K12370]
QEN71_28685: ABC transporter ATP-binding protein [K12371]
QEN71_28680: peptide ABC transporter ATP-binding protein [K12372]
gsiB (QEN71_16860): glutathione ABC transporter substrate-binding protein GsiB [K13889]
gsiC (QEN71_16855): glutathione ABC transporter permease GsiC [K13890]
gsiD (QEN71_16850): glutathione ABC transporter permease GsiD [K13891]
QEN71_16865: dipeptide ABC transporter ATP-binding protein [K13892]
QEN71_06170: extracellular solute-binding protein [K13893]
